Organism: Zea mays
Source: CornCyc table of 20230103 (computationally predicted pathway/genome database)

Reactions in order:
1. (S)-malate + NAD+ <=> oxaloacetate + NADH + H+ (EC 1.1.1.37)
   enzyme: malate dehydrogenase, encoded by Zm00001eb041400, Zm00001eb045790, Zm00001eb059070, Zm00001eb074700, Zm00001eb134330, Zm00001eb158270, Zm00001eb179730, Zm00001eb221790, Zm00001eb296550, Zm00001eb304640, Zm00001eb328310, Zm00001eb344340, Zm00001eb373750
   enzyme: (S)-malate dehydrogenase (NAD(+), oxaloacetate-forming), encoded by Zm00001eb220780, Zm00001eb321980
2. oxaloacetate + ATP <=> CO2 + phosphoenolpyruvate + ADP (EC 4.1.1.49)
   enzyme: phosphoenolpyruvate carboxykinase (ATP), encoded by Zm00001d028471, Zm00001eb201380, ppck1, Zm00001eb333390, Zm00001eb333420, Zm00001eb341760, Zm00001eb398370, Zm00001eb429910
3. (S)-malate + NAD+ => pyruvate + CO2 + NADH (EC 1.1.1.38)
   enzyme: malate dehydrogenase, NAD-requiring, encoded by Zm00001eb220780, Zm00001eb321980
4. (S)-malate + NADP+ => pyruvate + CO2 + NADPH (EC 1.1.1.40)
   enzyme: malate dehydrogenase, encoded by Zm00001eb000560, Zm00001eb038930, Zm00001eb059410, Zm00001eb089330, Zm00001eb121470, Zm00001eb137080, Zm00001eb143650, Zm00001eb154490, Zm00001eb169830, Zm00001eb283570, me2, Zm00001eb349990, Zm00001eb371140, Zm00001eb401670
5. H2O + pyruvate + ATP <=> 2 H+ + phosphate + phosphoenolpyruvate + AMP (EC 2.7.9.2)
   no enzyme is linked to this step in the database
   follows step 3
6. phosphoenolpyruvate + H2O <=> 2-phospho-D-glycerate (EC 4.2.1.11)
   enzyme: enolase, encoded by Zm00001eb011890, Zm00001eb026940, Zm00001eb098760, Zm00001eb134980, Zm00001eb185280, Zm00001eb270050, Zm00001eb311450, Zm00001eb357150, Zm00001eb377870, Zm00001eb397960, Zm00001eb421480, Zm00001eb421570
   follows step 2
7. 2-phospho-D-glycerate <=> 3-phospho-D-glycerate (EC 5.4.2.12)
   enzyme: 2,3-bisphosphoglycerate-independent phosphoglycerate mutase, encoded by Zm00001eb015770, Zm00001eb123700, Zm00001eb137710, Zm00001eb149730, Zm00001eb254380, Zm00001eb276420, Zm00001eb281930, Zm00001eb368990, Zm00001eb410550, PGAM-i
8. 3-phospho-D-glycerate + ATP <=> 3-phospho-D-glyceroyl phosphate + ADP (EC 2.7.2.3)
   enzyme: phosphoglycerate kinase, encoded by Zm00001eb047240, Zm00001eb150720, Zm00001eb233070, Zm00001eb291670, Zm00001eb352550
9. H+ + 3-phospho-D-glyceroyl phosphate + NADH <=> D-glyceraldehyde 3-phosphate + phosphate + NAD+ (EC 1.2.1.12)
   enzyme: glyceraldehyde-3-phosphate dehydrogenase, encoded by Zm00001eb173410, Zm00001eb184000, Zm00001eb207270, Zm00001eb233140, Zm00001eb246370, Zm00001eb261430, Zm00001eb343400, Zm00001eb424120, Zm00001eb424160
10. glycerone phosphate <=> D-glyceraldehyde 3-phosphate (EC 5.3.1.1)
   enzyme: triose-phosphate isomerase, encoded by Zm00001eb103580, Zm00001eb124410, Zm00001eb301990, Zm00001eb319770, Zm00001eb335870, Zm00001eb346020, Zm00001eb367890
   follows step 11
11. glycerone phosphate + D-glyceraldehyde 3-phosphate <=> β-D-fructofuranose 1,6-bisphosphate (EC 4.1.2.13)
   enzyme: fructose-bisphosphate aldolase, encoded by Zm00001eb010390, Zm00001eb085480, Zm00001eb126080, Zm00001eb144240, Zm00001eb171950, Zm00001eb188850, Zm00001eb200910, Zm00001eb334740, Zm00001eb365200, Zm00001eb386660, Zm00001eb408010
   follows step 9
12. β-D-fructofuranose 1,6-bisphosphate + H2O => β-D-fructofuranose 6-phosphate + phosphate (EC 3.1.3.11; location: periplasm (sensu Gram-negative Bacteria), cytosol)
   enzyme: fructose-1,6-bisphosphatase, encoded by Zm00001eb011940, Zm00001eb146750, Zm00001eb348530, Zm00001eb389720
13. β-D-fructofuranose 6-phosphate <=> α-D-glucose 6-phosphate (EC 5.3.1.9)
   enzyme: glucose-6-phosphate isomerase, encoded by Zm00001eb059230, Zm00001eb101090, Zm00001eb315420

Genes (98): Zm00001eb041400, Zm00001eb045790, Zm00001eb059070, Zm00001eb074700, Zm00001eb134330, Zm00001eb158270, Zm00001eb179730, Zm00001eb221790, Zm00001eb296550, Zm00001eb304640, Zm00001eb328310, Zm00001eb344340, Zm00001eb373750, Zm00001eb220780, Zm00001eb321980, Zm00001d028471, Zm00001eb201380, ppck1, Zm00001eb333390, Zm00001eb333420, Zm00001eb341760, Zm00001eb398370, Zm00001eb429910, Zm00001eb000560, Zm00001eb038930, Zm00001eb059410, Zm00001eb089330, Zm00001eb121470, Zm00001eb137080, Zm00001eb143650, Zm00001eb154490, Zm00001eb169830, Zm00001eb283570, me2, Zm00001eb349990, Zm00001eb371140, Zm00001eb401670, Zm00001eb011890, Zm00001eb026940, Zm00001eb098760, Zm00001eb134980, Zm00001eb185280, Zm00001eb270050, Zm00001eb311450, Zm00001eb357150, Zm00001eb377870, Zm00001eb397960, Zm00001eb421480, Zm00001eb421570, Zm00001eb015770, Zm00001eb123700, Zm00001eb137710, Zm00001eb149730, Zm00001eb254380, Zm00001eb276420, Zm00001eb281930, Zm00001eb368990, Zm00001eb410550, PGAM-i, Zm00001eb047240, Zm00001eb150720, Zm00001eb233070, Zm00001eb291670, Zm00001eb352550, Zm00001eb173410, Zm00001eb184000, Zm00001eb207270, Zm00001eb233140, Zm00001eb246370, Zm00001eb261430, Zm00001eb343400, Zm00001eb424120, Zm00001eb424160, Zm00001eb103580, Zm00001eb124410, Zm00001eb301990, Zm00001eb319770, Zm00001eb335870, Zm00001eb346020, Zm00001eb367890, Zm00001eb010390, Zm00001eb085480, Zm00001eb126080, Zm00001eb144240, Zm00001eb171950, Zm00001eb188850, Zm00001eb200910, Zm00001eb334740, Zm00001eb365200, Zm00001eb386660, Zm00001eb408010, Zm00001eb011940, Zm00001eb146750, Zm00001eb348530, Zm00001eb389720, Zm00001eb059230, Zm00001eb101090, Zm00001eb315420

Pathway name: gluconeogenesis I

Identifier: GLUCONEO-PWY
Pathway class: Gluconeogenesis
Linked pathways: (S)-malate -> acetyl-CoA + H2O + glyoxylate => H+ + (S)-malate + coenzyme A
Evidence in the reference record: experimental

Summary (from the reference record of this pathway):
Gluconeogenesis is the generation of glucose from non-sugar carbon substrates like pyruvate, lactate, glycerol and a variety of amino acids. The conversion of amino acids into sugars occurs through the release of acetyl-CoA during their oxidation (e.g. fatty acid β-oxidation II (peroxisome)), which is then converted into oxaloacetate via the glyoxylate cycle. Pyruvate orthophosphate dikinase (PPDK), which catalyzes the conversion of pyruvate into phosphoenolpyruvate (PEP), is known for its role in C4 photosynthesis but has no established function in C3 plants. In Arabidopsis thaliana, one gene is thought to encode this enzyme. It has been proposed that it might provide a source of PEP to gluconeogenesis although this remains to be ascertained [PMID 16915520]. Although many of the steps in the gluconeogenesis pathways are shared with those of the glycolysis IV (plant cytosol), gluconeogenesis cannot be considered as a reversible occurrence of glycolysis because the three irreversible steps in glycolysis are bypassed in gluconeogenesis. Indeed, this mechanism ensures that both pathways do not function at the same time. One of these bypasses is the conversion step from fructose 1,6-bisphosphate to β-D-fructofuranose 6-phosphate: the glycolytic reaction is irreversibly catalyzed by phosphofructokinase, whereas, in gluconeogenesis, this is performed by a fructose-1.6-bisphosphatase. Further details concerning the regulation of gluconeogenesis/glycolysis can be found in. Note: The existence of this pathway in poplar has been computationally predicted. A preliminary review by a curator, based on various criteria, indicates that the pathway might be relevant in poplar. Nevertheless, the existence of this pathway in poplar has not been experimentally verified. For more information on the pathway please refer to the corresponding PlantCyc pathway linked to this page.
